# Phytohormone action > brassinosteroid > perception and signal transduction

Organism: Actinidia chinensis
Source: MapMan bin assignment (PLAZA 5.0)

Phytohormone action > brassinosteroid > perception and signal transduction > receptor complex (24):
Actinidia15486 Actinidia28068 Actinidia11783 Actinidia37968 Actinidia03589 Actinidia33519 Actinidia23268 Actinidia33170 Actinidia01378 Actinidia10284 Actinidia14556 Actinidia27384 Actinidia20917 Actinidia38972 Actinidia01126 Actinidia29567 Actinidia21605 Actinidia05805 Actinidia30342 Actinidia29783 Actinidia08553 Actinidia22620 Actinidia02011 Actinidia05338

Phytohormone action > brassinosteroid > perception and signal transduction > protein phosphatase (BSU/BSL) (6):
Actinidia24257 Actinidia07283 Actinidia35485 Actinidia24290 Actinidia00708 Actinidia37057

Phytohormone action > brassinosteroid > perception and signal transduction > protein kinase (BIN2) (2):
- Actinidia39516
- Actinidia11162

Phytohormone action > brassinosteroid > perception and signal transduction > transcription factor (BES/BZR) (7):
Actinidia12593, Actinidia16766, Actinidia29837, Actinidia35609, Actinidia35654, Actinidia38021, Actinidia39526

Phytohormone action > brassinosteroid > perception and signal transduction > scaffold protein (TTL) (3):
Actinidia10962, Actinidia12567, Actinidia18794

Identifier: 11.3.2
Parent bin: Phytohormone action > brassinosteroid
Child terms with annotated genes: Phytohormone action > brassinosteroid > perception and signal transduction > receptor complex (24); Phytohormone action > brassinosteroid > perception and signal transduction > protein phosphatase (BSU/BSL) (6); Phytohormone action > brassinosteroid > perception and signal transduction > protein kinase (BIN2) (2); Phytohormone action > brassinosteroid > perception and signal transduction > transcription factor (BES/BZR) (7); Phytohormone action > brassinosteroid > perception and signal transduction > scaffold protein (TTL) (3)
